ABA biosynthesis and mediated signaling

Organism: Oryza glaberrima
Source: Plant Reactome R-OGL-3899368

Inferred computationally, by protein orthology, from the curated rice pathway; names of forms and residue numbers follow that pathway's proteins.

Parent pathway: Hormone signaling, transport, and metabolism
Child pathways:
- Abscisic acid biosynthesis
- Abscisic acid (ABA) mediated signaling

Genes (sub-pathways included) (15): LOC127754255, LOC127756700, LOC127761051, LOC127764755, LOC127765089, LOC127766755, LOC127768280, LOC127771190, LOC127773995, LOC127778799, LOC127778892, LOC127784098, ORGLA03G0322600, ORGLA03G0338200, ORGLA12G0148100